# Taurine and hypotaurine metabolism - Segatella oris
KEGG pathway poc00430
Organism: Segatella oris (Prokaryotes > Bacteria > Bacteroidota > Segatella)
Genes are placed on KEGG's reference pathway by orthology. The organism may not use every step.
Class: Metabolism > Metabolism of other amino acids

[Phosphate acetyltransferase-acetate kinase pathway, acetyl-CoA => acetate (module M00579, complete in this genome)]
Step 1: Acetyl-CoA <=> Acetyl phosphate. Acetyl-CoA + Orthophosphate <=> CoA + Acetyl phosphate (R00230, EC 2.3.1.8). Catalysed by phosphate acetyltransferase: pta (NCTC13071_02559).
Step 2: Acetyl phosphate <=> Acetate. ATP + Acetate <=> ADP + Acetyl phosphate (R00315, EC 2.7.2.1). Catalysed by acetate kinase: ackA (NCTC13071_02560).

[Further reactions]
L-Alanine <=> Pyruvate. L-Alanine + NAD+ + H2O <=> Pyruvate + Ammonia + NADH + H+ (R00396, EC 1.4.1.1). Catalysed by alanine dehydrogenase: ald (NCTC13071_00914).

[Modules complete in this genome]
Phosphate acetyltransferase-acetate kinase pathway, acetyl-CoA => acetate (M00579)
